Target: Tek
Organism: Mus musculus (translated from human by orthology)
Identifier: Q02858
Protein name: Angiopoietin-1 receptor

Regulation collected from pathway and interaction resources:
- Phosphorylation at Tyr895 by Tek [SIGNOR; PMID 11080633]
- Phosphorylation at Tyr990 by Tek [HPRD, KEA, PhosphoSite, SIGNOR, phosphoELM; PMID 11513602, 8382358, 93173509]; Tek [SIGNOR; PMID 11513602]
- Phosphorylation at Tyr1046 by Tek [SIGNOR; PMID 11513602]
- Phosphorylation at Tyr1100 by Tek [BEL-Large-Corpus, HPRD, KEA, PhosphoSite, SIGNOR, phosphoELM; PMID 10521483, 9632797, 12082108, 15212693, 20973951]; Tec [KEA; PMID 10521483, 12082108, 9632797]; Tek [PhosphoSite, SIGNOR; PMID 12082108, 20973951]
- Phosphorylation at Tyr1106 by Tek [BEL-Large-Corpus, HPRD, KEA, PhosphoSite, SIGNOR, phosphoELM; PMID 10521483, 11513602, 12665569, 14665640, 15212693, 20973951]
- Phosphorylation at Tyr1111 by Tek [KEA, PhosphoSite, phosphoELM; PMID 10521483, 12665569]